Organism: Nocardioides pocheonensis. Proteins placed by automatic annotation (unreviewed entries).

Other members. Genes: EFL26_21030 (A0A3N0GHF7)

Pathway: protein glycosylation (protein modification) in Nocardioides pocheonensis.
